UMP biosynthesis via de novo pathway in Faecalicatena contorta

Class: Pyrimidine metabolism. Proteins placed by automatic annotation (unreviewed entries).

Sub-pathway: (S)-dihydroorotate from bicarbonate
Step 1 of 3: carbamoyl-phosphate synthase (glutamine-hydrolyzing) (EC 6.3.5.5); glutaminase (EC 3.5.1.2). Genes: carA (SAMN05216529_103398, A0A316AM53)
  hydrogencarbonate + L-glutamine + 2 ATP + H2O = carbamoyl phosphate + L-glutamate + 2 ADP + phosphate + 2 H(+) [RHEA:18633]
  L-glutamine + H2O = L-glutamate + NH4(+) [RHEA:15889]
Step 1 of 3: carbamoyl-phosphate synthase (glutamine-hydrolyzing) (EC 6.3.5.5); carbamoyl-phosphate synthase (ammonia) (EC 6.3.4.16). Genes: SAMN05216529_109131 (A0A315ZUH0), carB (SAMN05216529_103397, A0A315ZZK9)
  hydrogencarbonate + L-glutamine + 2 ATP + H2O = carbamoyl phosphate + L-glutamate + 2 ADP + phosphate + 2 H(+) [RHEA:18633]
  hydrogencarbonate + NH4(+) + 2 ATP = carbamoyl phosphate + 2 ADP + phosphate + 2 H(+) [RHEA:18029]
Step 2 of 3: aspartate carbamoyltransferase (EC 2.1.3.2). Genes: pyrB (SAMN05216529_101151, A0A316A317)
  carbamoyl phosphate + L-aspartate = N-carbamoyl-L-aspartate + phosphate + H(+) [RHEA:20013]
Step 3 of 3: dihydroorotase (EC 3.5.2.3). Genes: pyrC (SAMN05216529_102245, A0A316A1Q1)
  (S)-dihydroorotate + H2O = N-carbamoyl-L-aspartate + H(+) [RHEA:24296]

Sub-pathway: orotate from (S)-dihydroorotate (NAD(+) route)
Step 1 of 1: dihydroorotate dehydrogenase (NAD(+)) (EC 1.3.1.14). Genes: pyrD (SAMN05216529_102248, A0A316A1C1)
  (S)-dihydroorotate + NAD(+) = orotate + NADH + H(+) [RHEA:13513]
  (S)-dihydroorotate + A = orotate + AH2 [RHEA:18073]

Sub-pathway: UMP from orotate
Step 1 of 2: orotate phosphoribosyltransferase (EC 2.4.2.10). Genes: pyrE (SAMN05216529_102249, A0A316A0K8)
  orotidine 5'-phosphate + diphosphate = orotate + 5-phospho-alpha-D-ribose 1-diphosphate [RHEA:10380]
Step 2 of 2: orotidine-5'-phosphate decarboxylase (EC 4.1.1.23). Genes: pyrF (SAMN05216529_102246, A0A316A1L9)
  orotidine 5'-phosphate + H(+) = UMP + CO2 [RHEA:11596]

Not placed at a step:
Other members. Genes: pyrK (SAMN05216529_102247, A0A316A3W2)
